Organism: Paenirhodobacter huangdaonensis. Proteins placed by automatic annotation (unreviewed entries).

Sub-pathway: L-glutamate from L-proline
Step 2 of 2: L-glutamate gamma-semialdehyde dehydrogenase (EC 1.2.1.88); proline dehydrogenase (EC 1.5.5.2). Genes: putA (EOW66_18860, A0A3S3LPR4)
  L-glutamate 5-semialdehyde + NAD(+) + H2O = L-glutamate + NADH + 2 H(+) [RHEA:30235]
  L-proline + a quinone = (S)-1-pyrroline-5-carboxylate + a quinol + H(+) [RHEA:23784]

Pathway: L-proline degradation into L-glutamate (amino-acid degradation) in Paenirhodobacter huangdaonensis.
